A KEGG organism pathway
Organism: Bartonella apis (Prokaryotes > Bacteria > Alphaproteobacteria > Bartonella)
Derived from the reference map by orthology, which does not show that the pathway is active here.

## Reaction sequence 1
1) L-Glutamate => L-Glutamyl 5-phosphate. ATP + L-Glutamate <=> ADP + L-Glutamyl 5-phosphate (R00239, EC 2.7.2.11). Catalysed by glutamate 5-kinase: BBC0122_005650.
2) L-Glutamyl 5-phosphate => L-Glutamate 5-semialdehyde. L-Glutamate 5-semialdehyde + Orthophosphate + NADP+ <=> L-Glutamyl 5-phosphate + NADPH + H+ (R03313, EC 1.2.1.41). Catalysed by glutamate-5-semialdehyde dehydrogenase: BBC0122_005660.
3) L-Glutamate 5-semialdehyde <=> (S)-1-Pyrroline-5-carboxylate. L-Glutamate 5-semialdehyde <=> (S)-1-Pyrroline-5-carboxylate + H2O (R03314). Non-enzymatic.
4) (S)-1-Pyrroline-5-carboxylate <=> L-Proline. L-Proline + NADP+ <=> (S)-1-Pyrroline-5-carboxylate + NADPH + H+ (R01251, EC 1.5.1.2). Catalysed by pyrroline-5-carboxylate reductase: BBC0122_018050, BBC0122_018060.

## Reaction sequence 2
1) L-Arginine => L-Ornithine. L-Arginine + H2O <=> L-Ornithine + Urea (R00551, EC 3.5.3.1). Catalysed by arginase: BBC0122_023590.
2) L-Ornithine => Putrescine. L-Ornithine <=> Putrescine + CO2 (R00670, EC 4.1.1.17). Catalysed by ornithine decarboxylase: BBC0122_020760.

## Reaction sequence 3
1) L-Proline => (S)-1-Pyrroline-5-carboxylate. L-Proline + Quinone <=> (S)-1-Pyrroline-5-carboxylate + Hydroquinone (R01253, EC 1.5.5.2). Catalysed by RHH-type transcriptional regulator, proline utilization regulon repressor / proline dehydrogenase / delta 1-pyrroline-5-carboxylate dehydrogenase: BBC0122_021530.
2) (S)-1-Pyrroline-5-carboxylate <=> L-Glutamate 5-semialdehyde. L-Glutamate 5-semialdehyde <=> (S)-1-Pyrroline-5-carboxylate + H2O (R03314). Non-enzymatic.
3) L-Glutamate 5-semialdehyde => L-Glutamate. L-Glutamate 5-semialdehyde + NADP+ + H2O <=> L-Glutamate + NADPH + H+ (R13148, EC 1.2.1.88). Catalysed by RHH-type transcriptional regulator, proline utilization regulon repressor / proline dehydrogenase / delta 1-pyrroline-5-carboxylate dehydrogenase: BBC0122_021530.

## Further reactions
- N4-Acetylaminobutanal => 4-Acetamidobutanoate. N4-Acetylaminobutanal + NAD+ + H2O <=> 4-Acetamidobutanoate + NADH + H+ (R05050, EC 1.2.1.3). Catalysed by aldehyde dehydrogenase (NAD+): BBC0122_021570.
- gamma-L-Glutamylputrescine => gamma-Glutamyl-gamma-aminobutyraldehyde. gamma-L-Glutamylputrescine + H2O + Oxygen <=> gamma-Glutamyl-gamma-aminobutyraldehyde + Ammonia + Hydrogen peroxide (R07415, EC 1.4.3.-). Catalysed by gamma-glutamylputrescine oxidase: BBC0122_021440.
- (S)-1-Pyrroline-5-carboxylate <=> L-Proline. L-Proline + NAD+ <=> (S)-1-Pyrroline-5-carboxylate + NADH + H+ (R01248, EC 1.5.1.2). Catalysed by pyrroline-5-carboxylate reductase: BBC0122_018050, BBC0122_018060.
- 4-Aminobutyraldehyde => 4-Aminobutanoate. 4-Aminobutyraldehyde + NADP+ + H2O <=> 4-Aminobutanoate + NADPH + H+ (R01986, EC 1.2.1.3). Catalysed by aldehyde dehydrogenase (NAD+): BBC0122_021570.
- 4-Aminobutyraldehyde => 4-Aminobutanoate. 4-Aminobutyraldehyde + NAD+ + H2O <=> 4-Aminobutanoate + NADH + H+ (R02549, EC 1.2.1.3). Catalysed by aldehyde dehydrogenase (NAD+): BBC0122_021570.
- Carboxyspermidine => Spermidine. Carboxyspermidine <=> Spermidine + CO2 (R09081, EC 4.1.1.96). Catalysed by carboxynorspermidine decarboxylase: BBC0122_024450.
- Creatinine <=> Creatine. Creatinine + H2O <=> Creatine (R01884, EC 3.5.2.10). Catalysed by creatinine amidohydrolase: BBC0122_021090.
- L-Glutamate 5-semialdehyde => L-Glutamate. L-Glutamate 5-semialdehyde + NAD+ + H2O <=> L-Glutamate + NADH + H+ (R00245, EC 1.2.1.88). Catalysed by RHH-type transcriptional regulator, proline utilization regulon repressor / proline dehydrogenase / delta 1-pyrroline-5-carboxylate dehydrogenase: BBC0122_021530.
- (S)-1-Pyrroline-5-carboxylate => L-Glutamate. (S)-1-Pyrroline-5-carboxylate + NAD+ + 2 H2O <=> L-Glutamate + NADH + H+ (R00707, EC 1.2.1.88). Catalysed by RHH-type transcriptional regulator, proline utilization regulon repressor / proline dehydrogenase / delta 1-pyrroline-5-carboxylate dehydrogenase: BBC0122_021530.
- L-1-Pyrroline-3-hydroxy-5-carboxylate => Hydroxyproline. Hydroxyproline + NAD+ <=> L-1-Pyrroline-3-hydroxy-5-carboxylate + NADH + H+ (R03291, EC 1.5.1.2). Catalysed by pyrroline-5-carboxylate reductase: BBC0122_018050, BBC0122_018060.
- L-1-Pyrroline-3-hydroxy-5-carboxylate => Hydroxyproline. Hydroxyproline + NADP+ <=> L-1-Pyrroline-3-hydroxy-5-carboxylate + NADPH + H+ (R03293, EC 1.5.1.2). Catalysed by pyrroline-5-carboxylate reductase: BBC0122_018050, BBC0122_018060.
- L-4-Hydroxyglutamate semialdehyde => L-erythro-4-Hydroxyglutamate. L-erythro-4-Hydroxyglutamate + NADH + H+ <=> L-4-Hydroxyglutamate semialdehyde + NAD+ + H2O (R05051, EC 1.2.1.88). Catalysed by RHH-type transcriptional regulator, proline utilization regulon repressor / proline dehydrogenase / delta 1-pyrroline-5-carboxylate dehydrogenase: BBC0122_021530.
- L-erythro-4-Hydroxyglutamate => (4R)-4-Hydroxy-2-oxoglutarate. L-erythro-4-Hydroxyglutamate + 2-Oxoglutarate <=> (4R)-4-Hydroxy-2-oxoglutarate + L-Glutamate (R05052, EC 2.6.1.1). Catalysed by aspartate aminotransferase: BBC0122_016190.
- L-erythro-4-Hydroxyglutamate => (4R)-4-Hydroxy-2-oxoglutarate. D-Aspartate + (4R)-4-Hydroxy-2-oxoglutarate <=> Oxaloacetate + L-erythro-4-Hydroxyglutamate (R05053, EC 2.6.1.21). Catalysed by D-alanine transaminase: BBC0122_024270.
- L-1-Pyrroline-3-hydroxy-5-carboxylate => L-erythro-4-Hydroxyglutamate. L-1-Pyrroline-3-hydroxy-5-carboxylate + NAD+ + 2 H2O <=> L-erythro-4-Hydroxyglutamate + NADH + H+ (R04444, EC 1.2.1.88). Catalysed by RHH-type transcriptional regulator, proline utilization regulon repressor / proline dehydrogenase / delta 1-pyrroline-5-carboxylate dehydrogenase: BBC0122_021530.
- L-1-Pyrroline-3-hydroxy-5-carboxylate => L-erythro-4-Hydroxyglutamate. L-1-Pyrroline-3-hydroxy-5-carboxylate + NADP+ + 2 H2O <=> L-erythro-4-Hydroxyglutamate + NADPH + H+ (R04445, EC 1.2.1.88). Catalysed by RHH-type transcriptional regulator, proline utilization regulon repressor / proline dehydrogenase / delta 1-pyrroline-5-carboxylate dehydrogenase: BBC0122_021530.
- Carboxynorspermidine => Norspermidine. Carboxynorspermidine <=> Norspermidine + CO2 (R09082, EC 4.1.1.96). Catalysed by carboxynorspermidine decarboxylase: BBC0122_024450.

## Other genes on the map
- BBC0122_004000: agmatinase [K18459; EC 3.5.3.17]

This pathway is Arginine and proline metabolism - Bartonella apis.
KEGG pathway bapi00330
Class: Metabolism > Amino acid metabolism

## Modules complete in this genome
- Polyamine biosynthesis, arginine => ornithine => putrescine (M00134)
- Proline biosynthesis, glutamate => proline (M00015)
- Proline degradation, proline => glutamate (M00970)
